Pathway: Toluene degradation - Stenotrophomonas acidaminiphila
KEGG pathway sacz00623
Organism: Stenotrophomonas acidaminiphila (Prokaryotes > Bacteria > other Gammaproteobacteria > Stenotrophomonas)
Derived from the reference map by orthology, which does not show that the pathway is active here.
Class: Metabolism > Xenobiotics biodegradation and metabolism

[Reactions]
* 3-Chloro-2-methyldienelactone => 3-Chloro-2-methylmaleylacetate. 3-Chloro-2-methyldienelactone + H2O <=> 3-Chloro-2-methylmaleylacetate (R09220, EC 3.1.1.45). Catalysed by carboxymethylenebutenolidase: clcD (AOT14_23790).
* 2-Chloro-5-methyl-cis-dienelactone => 2-Chloro-5-methylmaleylacetate. 2-Chloro-5-methyl-cis-dienelactone + H2O <=> 2-Chloro-5-methylmaleylacetate (R09222, EC 3.1.1.45). Catalysed by carboxymethylenebutenolidase: clcD.
